Paraburkholderia_fungorum_MAG_05_testmultiplegenomes (TheMEMOLab/SalmonMicrobialGenomeAtlas_SMGA): Reactions with no subsystem
Organism: Paraburkholderia fungorum
23 reactions and 61 genes.

reaction | equation | compartment | EC | gene rule | PMID
ATPS4r: ATP synthase (four protons for one ATP) | ADP [cytosol] + 4 proton [extracellular space] + hydrogenphosphate [cytosol] <-> ATP [cytosol] + Water [cytosol] + 3 proton [cytosol] | several | 3.6.3.14 | Paraburkholderia_fungorum_MAG_05__testmultiplegenomes.RAST.CDS.6961 or Paraburkholderia_fungorum_MAG_05__testmultiplegenomes.RAST.CDS.6960 or ((Paraburkholderia_fungorum_MAG_05__testmultiplegenomes.RAST.CDS.6965 or Paraburkholderia_fungorum_MAG_05__testmultiplegenomes.RAST.CDS.5403) and Paraburkholderia_fungorum_MAG_05__testmultiplegenomes.RAST.CDS.6962 and Paraburkholderia_fungorum_MAG_05__testmultiplegenomes.RAST.CDS.6964 and Paraburkholderia_fungorum_MAG_05__testmultiplegenomes.RAST.CDS.6958 and Paraburkholderia_fungorum_MAG_05__testmultiplegenomes.RAST.CDS.6966 and Paraburkholderia_fungorum_MAG_05__testmultiplegenomes.RAST.CDS.6963) or Paraburkholderia_fungorum_MAG_05__testmultiplegenomes.RAST.CDS.6959 | -
FDH2: formate dehydrogenase (quinone-8: 2 protons) | Formate [cytosol] + 3 proton [cytosol] + Ubiquinone-8 [cytosol] -> Carbon dioxide [cytosol] + 2 proton [extracellular space] + Ubiquinol-8 [cytosol] | several | 1.2.2.1 | (Paraburkholderia_fungorum_MAG_05__testmultiplegenomes.RAST.CDS.8421 or Paraburkholderia_fungorum_MAG_05__testmultiplegenomes.RAST.CDS.7743) and Paraburkholderia_fungorum_MAG_05__testmultiplegenomes.RAST.CDS.7744 and (Paraburkholderia_fungorum_MAG_05__testmultiplegenomes.RAST.CDS.7745 or Paraburkholderia_fungorum_MAG_05__testmultiplegenomes.RAST.CDS.7746) | -
FDMO: FMNH2-dependent monooxygenase | Reduced FMN + Isethionic acid + O2 -> FMN + glycolaldehyde + Water + proton + Sulfite | cytosol | 1.14.14.5 | Paraburkholderia_fungorum_MAG_05__testmultiplegenomes.RAST.CDS.1590 | -
bio1 | 0.00280616 10-Formyltetrahydrofolate + 0.00280616 2-Demethylmenaquinone 8 + 0.00280616 5-Methyltetrahydrofolate + 0.00280616 acyl carrier protein + 0.0250106 Peptidoglycan polymer (n subunits) + 0.00280616 Adenosylcobalamin + 0.427934 L-alanine + 0.00280616 S-Adenosyl-L-methionine + 0.246697 L-arginine + 0.200831 L-asparagine + 0.200831 L-aspartate + 40.1102 ATP + 0.00280616 Biotin + 0.00280616 calcium(2+) + 0.00280616 Chloride + 0.0311453 cardiolipin (tetraoctadecanoyl, n-C18:0) + 0.00280616 Coenzyme A + 0.00280616 Co2+ + 0.0250106 core oligosaccharide lipid A + 0.0841036 CTP + 0.00280616 Cu2+ + 0.0761465 L-cysteine + 0.012655 dATP + 0.0193829 dCTP + 0.0193829 dGTP + DNA replication + 0.012655 dTTP + 0.00280616 Flavin adenine dinucleotide oxidized + 0.00280616 Fe2+ + 0.00280616 Fe3+ + 0.00280616 FMN + 0.219088 L-glutamine + 0.219088 L-glutamate + 0.50987 Glycine + 0.00280616 Reduced glutathione + 0.135407 GTP + 35.5403 Water + 0.0792636 L-histidine + 0.241799 L-isoleucine + 0.00280616 potassium + 0.375389 L-leucine + 0.285438 L-lysine + 0.127801 L-methionine + 0.00280616 magnesium + 0.00280616 Mn2+ + 0.00280616 Menaquinone 8 + 0.00280616 Nicotinamide adenine dinucleotide + 0.00280616 Nicotinamide adenine dinucleotide phosphate + 0.0311453 phosphatidylethanolamine (dioctadecanoyl, n-C18:0) + 0.0311453 Phosphatidylglycerol (dioctadecanoyl, n-C18:0) + 0.154519 L-phenylalanine + 0.00280616 Protoheme + 0.184355 L-proline + Protein biosynthesis + 0.00280616 Putrescine + 0.00280616 Pyridoxal 5-phosphate + 0.00280616 Ubiquinone-8 + 0.00280616 Riboflavin + RNA transcription + 0.179456 L-serine + 0.00280616 Siroheme + 0.00280616 sulfate + 0.00280616 Spermidine + 0.00280616 5,6,7,8-Tetrahydrofolate + 0.00280616 Thiamine diphosphate + 0.211073 L-threonine + 0.0472019 L-tryptophan + 0.120677 L-tyrosine + 0.00280616 UDP-N-acetyl-alpha-D-glucosamine(2-) + 0.0250106 Undecaprenyl diphosphate + 0.0908319 UTP + 0.352233 L-valine + 0.00280616 Zinc -> 0.0250106 Peptidoglycan polymer (n-1 subunits) + 40 ADP + 0.00280616 apoprotein + Produced biomass + 0.00280616 Cobinamide + 0.00280616 5,6-Dimethylbenzimidazole + 40 proton + 39.9972 hydrogenphosphate + 0.484594 Diphosphate | cytosol | - | - | -
FDMO2: FMNH2-dependent monooxygenase (methanesulfonate) | Reduced FMN + methanesulfonate + O2 -> formaldehyde + FMN + Water + proton + Sulfite | cytosol | 1.14.14.34, 1.14.14.5, 1.14.14. | Paraburkholderia_fungorum_MAG_05__testmultiplegenomes.RAST.CDS.1590 | -
FALGTHLs: formaldehyde glutathione ligase (spontaneous) | formaldehyde + Reduced glutathione <-> hydroxymethylglutathione | cytosol | 4.4.1.22 | Paraburkholderia_fungorum_MAG_05__testmultiplegenomes.RAST.CDS.7584 | -
FDMO3: FMNH2-dependent monooxygenase (ethanesulfonate) | ethanesulfonate + Reduced FMN + O2 -> Acetaldehyde + FMN + Water + proton + Sulfite | cytosol | - | Paraburkholderia_fungorum_MAG_05__testmultiplegenomes.RAST.CDS.1590 | -
FDMO4: FMNH2-dependent monooxygenase (butanesulfonate) | butanesulfonate + Reduced FMN + O2 -> Butanal + FMN + Water + proton + Sulfite | cytosol | 1.14.14.5 | Paraburkholderia_fungorum_MAG_05__testmultiplegenomes.RAST.CDS.1590 | -
FDMO6: FMNH2-dependent monooxygenase (sulfoacetate) | Reduced FMN + O2 + sulfoacetate -> FMN + glyoxylate + Water + proton + Sulfite | cytosol | - | Paraburkholderia_fungorum_MAG_05__testmultiplegenomes.RAST.CDS.1590 | -
FE2DHi: Fe2 NAD oxidoreductase irreversible | 2 Fe3+ + Nicotinamide adenine dinucleotide - reduced -> 2 Fe2+ + proton + Nicotinamide adenine dinucleotide | cytosol | - | - | -
FRDOr: ferredoxin oxidoreductase | Reduced ferredoxin + Nicotinamide adenine dinucleotide phosphate <-> Oxidized ferredoxin + proton + Nicotinamide adenine dinucleotide phosphate - reduced | cytosol | - | Paraburkholderia_fungorum_MAG_05__testmultiplegenomes.RAST.CDS.4606 | -
HYD1: hydrogenase (ubiquinone-8: 2 protons) | Hydrogen [cytosol] + 2 proton [cytosol] + Ubiquinone-8 [cytosol] -> 2 proton [extracellular space] + Ubiquinol-8 [cytosol] | several | - | Paraburkholderia_fungorum_MAG_05__testmultiplegenomes.RAST.CDS.1934 and Paraburkholderia_fungorum_MAG_05__testmultiplegenomes.RAST.CDS.827 and (Paraburkholderia_fungorum_MAG_05__testmultiplegenomes.RAST.CDS.6016 or Paraburkholderia_fungorum_MAG_05__testmultiplegenomes.RAST.CDS.9606 or Paraburkholderia_fungorum_MAG_05__testmultiplegenomes.RAST.CDS.8262 or Paraburkholderia_fungorum_MAG_05__testmultiplegenomes.RAST.CDS.7586 or Paraburkholderia_fungorum_MAG_05__testmultiplegenomes.RAST.CDS.5398) | -
NADH5: NADH dehydrogenase (ubiquinone-8 ) | proton + Nicotinamide adenine dinucleotide - reduced + Ubiquinone-8 -> Nicotinamide adenine dinucleotide + Ubiquinol-8 | cytosol | - | Paraburkholderia_fungorum_MAG_05__testmultiplegenomes.RAST.CDS.6356 or (Paraburkholderia_fungorum_MAG_05__testmultiplegenomes.RAST.CDS.1481 or Paraburkholderia_fungorum_MAG_05__testmultiplegenomes.RAST.CDS.5934 or Paraburkholderia_fungorum_MAG_05__testmultiplegenomes.RAST.CDS.7571 or Paraburkholderia_fungorum_MAG_05__testmultiplegenomes.RAST.CDS.2221 or Paraburkholderia_fungorum_MAG_05__testmultiplegenomes.RAST.CDS.5347) or (Paraburkholderia_fungorum_MAG_05__testmultiplegenomes.RAST.CDS.8336 or Paraburkholderia_fungorum_MAG_05__testmultiplegenomes.RAST.CDS.9563 or Paraburkholderia_fungorum_MAG_05__testmultiplegenomes.RAST.CDS.3674 or Paraburkholderia_fungorum_MAG_05__testmultiplegenomes.RAST.CDS.8375 or Paraburkholderia_fungorum_MAG_05__testmultiplegenomes.RAST.CDS.2052 or Paraburkholderia_fungorum_MAG_05__testmultiplegenomes.RAST.CDS.8947) | -
NADH6: NADH dehydrogenase (ubiquinone-8 & 3.5 protons) | 4.5 proton [cytosol] + Nicotinamide adenine dinucleotide - reduced [cytosol] + Ubiquinone-8 [cytosol] -> 3.5 proton [extracellular space] + Nicotinamide adenine dinucleotide [cytosol] + Ubiquinol-8 [cytosol] | several | 1.6.5.3 | Paraburkholderia_fungorum_MAG_05__testmultiplegenomes.RAST.CDS.8326 and Paraburkholderia_fungorum_MAG_05__testmultiplegenomes.RAST.CDS.8330 and Paraburkholderia_fungorum_MAG_05__testmultiplegenomes.RAST.CDS.8323 and Paraburkholderia_fungorum_MAG_05__testmultiplegenomes.RAST.CDS.8328 and Paraburkholderia_fungorum_MAG_05__testmultiplegenomes.RAST.CDS.8327 and Paraburkholderia_fungorum_MAG_05__testmultiplegenomes.RAST.CDS.8332 and (Paraburkholderia_fungorum_MAG_05__testmultiplegenomes.RAST.CDS.8321 or Paraburkholderia_fungorum_MAG_05__testmultiplegenomes.RAST.CDS.2942) and Paraburkholderia_fungorum_MAG_05__testmultiplegenomes.RAST.CDS.8320 and Paraburkholderia_fungorum_MAG_05__testmultiplegenomes.RAST.CDS.8325 and Paraburkholderia_fungorum_MAG_05__testmultiplegenomes.RAST.CDS.8324 and Paraburkholderia_fungorum_MAG_05__testmultiplegenomes.RAST.CDS.8329 and Paraburkholderia_fungorum_MAG_05__testmultiplegenomes.RAST.CDS.8331 and Paraburkholderia_fungorum_MAG_05__testmultiplegenomes.RAST.CDS.8322 and Paraburkholderia_fungorum_MAG_05__testmultiplegenomes.RAST.CDS.8333 | -
NADH9: NADH dehydrogenase (demethylmenaquinone-8 & 0 protons) | 2-Demethylmenaquinone 8 + proton + Nicotinamide adenine dinucleotide - reduced -> 2-Demethylmenaquinol 8 + Nicotinamide adenine dinucleotide | cytosol | - | Paraburkholderia_fungorum_MAG_05__testmultiplegenomes.RAST.CDS.7571 or Paraburkholderia_fungorum_MAG_05__testmultiplegenomes.RAST.CDS.5934 or Paraburkholderia_fungorum_MAG_05__testmultiplegenomes.RAST.CDS.1481 or Paraburkholderia_fungorum_MAG_05__testmultiplegenomes.RAST.CDS.5347 or Paraburkholderia_fungorum_MAG_05__testmultiplegenomes.RAST.CDS.2221 | -
NO3R1: Nitrate reductase (Ubiquinol-8) | 2 proton [cytosol] + Nitrate [cytosol] + Ubiquinol-8 [cytosol] -> Water [cytosol] + 2 proton [extracellular space] + Nitrite [cytosol] + Ubiquinone-8 [cytosol] | several | - | (Paraburkholderia_fungorum_MAG_05__testmultiplegenomes.RAST.CDS.6120 and Paraburkholderia_fungorum_MAG_05__testmultiplegenomes.RAST.CDS.6121 and Paraburkholderia_fungorum_MAG_05__testmultiplegenomes.RAST.CDS.6122 and Paraburkholderia_fungorum_MAG_05__testmultiplegenomes.RAST.CDS.6119) or Paraburkholderia_fungorum_MAG_05__testmultiplegenomes.RAST.CDS.8887 | -
NTRIR2x: nitrite Reductase (NADH) | 5 proton + 3 Nicotinamide adenine dinucleotide - reduced + Nitrite -> 2 Water + 3 Nicotinamide adenine dinucleotide + Ammonium | cytosol | 1.7.1.15, 1.7.1.4 | Paraburkholderia_fungorum_MAG_05__testmultiplegenomes.RAST.CDS.8889 and Paraburkholderia_fungorum_MAG_05__testmultiplegenomes.RAST.CDS.8887 and Paraburkholderia_fungorum_MAG_05__testmultiplegenomes.RAST.CDS.8888 | -
NTRIR2y: Nitrite reductase (NADP) | 5 proton + 3 Nicotinamide adenine dinucleotide phosphate - reduced + Nitrite -> 2 Water + 3 Nicotinamide adenine dinucleotide phosphate + Ammonium | cytosol | 1.7.1.4 | Paraburkholderia_fungorum_MAG_05__testmultiplegenomes.RAST.CDS.8888 or Paraburkholderia_fungorum_MAG_05__testmultiplegenomes.RAST.CDS.8889 | -
PEPM: phosphoenolpyruvate mutase | Phosphoenolpyruvate <-> 3-Phosphonopyruvate | cytosol | - | Paraburkholderia_fungorum_MAG_05__testmultiplegenomes.RAST.CDS.7357 | -
PPK2: polyphosphate kinase | ATP + Diphosphate -> ADP + triphosphate(5-) | cytosol | - | Paraburkholderia_fungorum_MAG_05__testmultiplegenomes.RAST.CDS.4478 | -
PPKr: polyphosphate kinase | ATP + hydrogenphosphate <-> ADP + Diphosphate | cytosol | - | Paraburkholderia_fungorum_MAG_05__testmultiplegenomes.RAST.CDS.4478 | -
NADH10: NADH dehydrogenase (menaquinone-8 & 0 protons) | proton + Menaquinone 8 + Nicotinamide adenine dinucleotide - reduced -> Menaquinol 8 + Nicotinamide adenine dinucleotide | cytosol | - | Paraburkholderia_fungorum_MAG_05__testmultiplegenomes.RAST.CDS.1481 or Paraburkholderia_fungorum_MAG_05__testmultiplegenomes.RAST.CDS.7571 or Paraburkholderia_fungorum_MAG_05__testmultiplegenomes.RAST.CDS.5934 or Paraburkholderia_fungorum_MAG_05__testmultiplegenomes.RAST.CDS.2221 or Paraburkholderia_fungorum_MAG_05__testmultiplegenomes.RAST.CDS.5347 | -
NO3R2: Nitrate reductase (Menaquinol-8) | 2 proton [cytosol] + Menaquinol 8 [cytosol] + Nitrate [cytosol] -> Water [cytosol] + 2 proton [extracellular space] + Menaquinone 8 [cytosol] + Nitrite [cytosol] | several | - | (Paraburkholderia_fungorum_MAG_05__testmultiplegenomes.RAST.CDS.6120 and Paraburkholderia_fungorum_MAG_05__testmultiplegenomes.RAST.CDS.6121 and Paraburkholderia_fungorum_MAG_05__testmultiplegenomes.RAST.CDS.6119 and Paraburkholderia_fungorum_MAG_05__testmultiplegenomes.RAST.CDS.6122) or Paraburkholderia_fungorum_MAG_05__testmultiplegenomes.RAST.CDS.8887 or Paraburkholderia_fungorum_MAG_05__testmultiplegenomes.RAST.CDS.8889 | -

Genes: Paraburkholderia_fungorum_MAG_05__testmultiplegenomes.RAST.CDS.6961, Paraburkholderia_fungorum_MAG_05__testmultiplegenomes.RAST.CDS.6960, Paraburkholderia_fungorum_MAG_05__testmultiplegenomes.RAST.CDS.6965, Paraburkholderia_fungorum_MAG_05__testmultiplegenomes.RAST.CDS.5403, Paraburkholderia_fungorum_MAG_05__testmultiplegenomes.RAST.CDS.6962, Paraburkholderia_fungorum_MAG_05__testmultiplegenomes.RAST.CDS.6964, Paraburkholderia_fungorum_MAG_05__testmultiplegenomes.RAST.CDS.6958, Paraburkholderia_fungorum_MAG_05__testmultiplegenomes.RAST.CDS.6966, Paraburkholderia_fungorum_MAG_05__testmultiplegenomes.RAST.CDS.6963, Paraburkholderia_fungorum_MAG_05__testmultiplegenomes.RAST.CDS.6959, Paraburkholderia_fungorum_MAG_05__testmultiplegenomes.RAST.CDS.7584, Paraburkholderia_fungorum_MAG_05__testmultiplegenomes.RAST.CDS.8421, Paraburkholderia_fungorum_MAG_05__testmultiplegenomes.RAST.CDS.7743, Paraburkholderia_fungorum_MAG_05__testmultiplegenomes.RAST.CDS.7744, Paraburkholderia_fungorum_MAG_05__testmultiplegenomes.RAST.CDS.7745, Paraburkholderia_fungorum_MAG_05__testmultiplegenomes.RAST.CDS.7746, Paraburkholderia_fungorum_MAG_05__testmultiplegenomes.RAST.CDS.1590, Paraburkholderia_fungorum_MAG_05__testmultiplegenomes.RAST.CDS.4606, Paraburkholderia_fungorum_MAG_05__testmultiplegenomes.RAST.CDS.1934, Paraburkholderia_fungorum_MAG_05__testmultiplegenomes.RAST.CDS.827, Paraburkholderia_fungorum_MAG_05__testmultiplegenomes.RAST.CDS.6016, Paraburkholderia_fungorum_MAG_05__testmultiplegenomes.RAST.CDS.9606, Paraburkholderia_fungorum_MAG_05__testmultiplegenomes.RAST.CDS.8262, Paraburkholderia_fungorum_MAG_05__testmultiplegenomes.RAST.CDS.7586, Paraburkholderia_fungorum_MAG_05__testmultiplegenomes.RAST.CDS.5398, Paraburkholderia_fungorum_MAG_05__testmultiplegenomes.RAST.CDS.1481, Paraburkholderia_fungorum_MAG_05__testmultiplegenomes.RAST.CDS.7571, Paraburkholderia_fungorum_MAG_05__testmultiplegenomes.RAST.CDS.5934, Paraburkholderia_fungorum_MAG_05__testmultiplegenomes.RAST.CDS.2221, Paraburkholderia_fungorum_MAG_05__testmultiplegenomes.RAST.CDS.5347, Paraburkholderia_fungorum_MAG_05__testmultiplegenomes.RAST.CDS.6356, Paraburkholderia_fungorum_MAG_05__testmultiplegenomes.RAST.CDS.8336, Paraburkholderia_fungorum_MAG_05__testmultiplegenomes.RAST.CDS.9563, Paraburkholderia_fungorum_MAG_05__testmultiplegenomes.RAST.CDS.3674, Paraburkholderia_fungorum_MAG_05__testmultiplegenomes.RAST.CDS.8375, Paraburkholderia_fungorum_MAG_05__testmultiplegenomes.RAST.CDS.2052, Paraburkholderia_fungorum_MAG_05__testmultiplegenomes.RAST.CDS.8947, Paraburkholderia_fungorum_MAG_05__testmultiplegenomes.RAST.CDS.8326, Paraburkholderia_fungorum_MAG_05__testmultiplegenomes.RAST.CDS.8330, Paraburkholderia_fungorum_MAG_05__testmultiplegenomes.RAST.CDS.8323, Paraburkholderia_fungorum_MAG_05__testmultiplegenomes.RAST.CDS.8328, Paraburkholderia_fungorum_MAG_05__testmultiplegenomes.RAST.CDS.8327, Paraburkholderia_fungorum_MAG_05__testmultiplegenomes.RAST.CDS.8332, Paraburkholderia_fungorum_MAG_05__testmultiplegenomes.RAST.CDS.8321, Paraburkholderia_fungorum_MAG_05__testmultiplegenomes.RAST.CDS.2942, Paraburkholderia_fungorum_MAG_05__testmultiplegenomes.RAST.CDS.8320, Paraburkholderia_fungorum_MAG_05__testmultiplegenomes.RAST.CDS.8325, Paraburkholderia_fungorum_MAG_05__testmultiplegenomes.RAST.CDS.8324, Paraburkholderia_fungorum_MAG_05__testmultiplegenomes.RAST.CDS.8329, Paraburkholderia_fungorum_MAG_05__testmultiplegenomes.RAST.CDS.8331, Paraburkholderia_fungorum_MAG_05__testmultiplegenomes.RAST.CDS.8322, Paraburkholderia_fungorum_MAG_05__testmultiplegenomes.RAST.CDS.8333, Paraburkholderia_fungorum_MAG_05__testmultiplegenomes.RAST.CDS.6120, Paraburkholderia_fungorum_MAG_05__testmultiplegenomes.RAST.CDS.6121, Paraburkholderia_fungorum_MAG_05__testmultiplegenomes.RAST.CDS.6122, Paraburkholderia_fungorum_MAG_05__testmultiplegenomes.RAST.CDS.6119, Paraburkholderia_fungorum_MAG_05__testmultiplegenomes.RAST.CDS.8887, Paraburkholderia_fungorum_MAG_05__testmultiplegenomes.RAST.CDS.8889, Paraburkholderia_fungorum_MAG_05__testmultiplegenomes.RAST.CDS.8888, Paraburkholderia_fungorum_MAG_05__testmultiplegenomes.RAST.CDS.7357, Paraburkholderia_fungorum_MAG_05__testmultiplegenomes.RAST.CDS.4478